UMP biosynthesis via de novo pathway in Alkalibacterium pelagium

Class: Pyrimidine metabolism. Proteins placed by automatic annotation (unreviewed entries).

Sub-pathway: (S)-dihydroorotate from bicarbonate
Step 1 of 3: carbamoyl-phosphate synthase (glutamine-hydrolyzing) (EC 6.3.5.5); glutaminase (EC 3.5.1.2). Genes: carA (SAMN04488099_102194, A0A1H7GLR8)
  hydrogencarbonate + L-glutamine + 2 ATP + H2O = carbamoyl phosphate + L-glutamate + 2 ADP + phosphate + 2 H(+) [RHEA:18633]
  L-glutamine + H2O = L-glutamate + NH4(+) [RHEA:15889]
Step 1 of 3: carbamoyl-phosphate synthase (glutamine-hydrolyzing) (EC 6.3.5.5); carbamoyl-phosphate synthase (ammonia) (EC 6.3.4.16). Genes: carB (SAMN04488099_102193, A0A1H7GJV2)
  hydrogencarbonate + L-glutamine + 2 ATP + H2O = carbamoyl phosphate + L-glutamate + 2 ADP + phosphate + 2 H(+) [RHEA:18633]
  hydrogencarbonate + NH4(+) + 2 ATP = carbamoyl phosphate + 2 ADP + phosphate + 2 H(+) [RHEA:18029]
Step 2 of 3: aspartate carbamoyltransferase (EC 2.1.3.2). Genes: pyrB (SAMN04488099_102196, A0A1H7GKE1)
  carbamoyl phosphate + L-aspartate = N-carbamoyl-L-aspartate + phosphate + H(+) [RHEA:20013]
Step 3 of 3: dihydroorotase (EC 3.5.2.3). Genes: pyrC (SAMN04488099_102195, A0A1H7GPL1)
  (S)-dihydroorotate + H2O = N-carbamoyl-L-aspartate + H(+) [RHEA:24296]

Sub-pathway: UMP from orotate
Step 1 of 2: orotate phosphoribosyltransferase (EC 2.4.2.10). Genes: pyrE (SAMN04488099_102190, A0A1H7GJQ5)
  orotidine 5'-phosphate + diphosphate = orotate + 5-phospho-alpha-D-ribose 1-diphosphate [RHEA:10380]
Step 2 of 2: orotidine-5'-phosphate decarboxylase (EC 4.1.1.23). Genes: pyrF (SAMN04488099_102191, A0A1H7GLE9)
  orotidine 5'-phosphate + H(+) = UMP + CO2 [RHEA:11596]

Not placed at a step:
Member: dihydroorotate oxidase (fumarate) (EC 1.3.98.1). Genes: pyrD (SAMN04488099_102192, A0A1H7GJY0)
  (S)-dihydroorotate + fumarate = orotate + succinate [RHEA:30059]
  (S)-dihydroorotate + A = orotate + AH2 [RHEA:18073]
